# Mycolic acid biosynthesis - Bacillus megaterium NBRC 15308 = ATCC 14581
KEGG pathway bmeg00074
Organism: Bacillus megaterium NBRC 15308 = ATCC 14581 (Prokaryotes > Bacteria > Bacilli > Priestia)
Projected from a reference pathway through KEGG orthologs, so not all of it need apply to this organism.
Class: Metabolism > Lipid metabolism

## Reactions
Malonyl-CoA + Acyl-carrier protein => Malonyl-[acyl-carrier protein]. Malonyl-CoA + Acyl-carrier protein <=> CoA + Malonyl-[acyl-carrier protein] (R01626, EC 2.3.1.39). Catalysed by [acyl-carrier-protein] S-malonyltransferase: fabD (BG04_1139).
Apo-[acyl-carrier protein] => Acyl-carrier protein. CoA + Apo-[acyl-carrier protein] <=> Adenosine 3',5'-bisphosphate + Acyl-carrier protein (R01625, EC 2.7.8.7). Catalysed by holo-[acyl-carrier protein] synthase: acpS (BG04_2497).

## Other genes on the map
acpP (BG04_1137): acyl carrier protein [K02078]
BG04_5284: phosphopantetheine attachment site family protein [K02078]
